A KEGG organism pathway
Organism: Streptomyces coeruleorubidus (Prokaryotes > Bacteria > Actinomycetota > Streptomyces)
Genes are placed on KEGG's reference pathway by orthology. The organism may not use every step.

Genes:
CP976_29905: 26S protease regulatory subunit [K13525]
htpG (CP976_04815): molecular chaperone HtpG [K04079]
CP976_30780: HSP90 family protein [K04079]
CP976_40165: HSP90 family protein [K04079]
CP976_16710: Hsp20/alpha crystallin family protein [K13993]

Name of this pathway: Protein processing in endoplasmic reticulum - Streptomyces coeruleorubidus
KEGG pathway scoe04141
Class: Genetic Information Processing > Folding, sorting and degradation
